Glycerophospholipid metabolism - Corynebacterium jeikeium
KEGG pathway cjk00564
Organism: Corynebacterium jeikeium (Prokaryotes > Bacteria > Actinomycetota > Corynebacterium)
Projected from a reference pathway through KEGG orthologs, so not all of it need apply to this organism.
Class: Metabolism > Lipid metabolism

Reactions
Phosphatidate => CDP-diacylglycerol. CTP + Phosphatidate <=> Diphosphate + CDP-diacylglycerol (R01799, EC 2.7.7.41). Catalysed by phosphatidate cytidylyltransferase: cdsA (jk1171).
Phosphatidylcholine => Choline phosphate + 1,2-Diacyl-sn-glycerol. Phosphatidylcholine + H2O <=> 1,2-Diacyl-sn-glycerol + Choline phosphate (R01312, EC 3.1.4.3). Catalysed by phospholipase C: acpA (jk0010).
sn-Glycero-3-phosphocholine => sn-Glycerol 3-phosphate + Choline. sn-Glycero-3-phosphocholine + H2O <=> Choline + sn-Glycerol 3-phosphate (R01030, EC 3.1.4.46). Catalysed by glycerophosphoryl diester phosphodiesterase: ugpQ (jk0114), glpQ (jk0886).
sn-Glycerol 3-phosphate <=> Glycerone phosphate. sn-Glycerol 3-phosphate + NAD+ <=> Glycerone phosphate + NADH + H+ (R00842, EC 1.1.1.94). Catalysed by glycerol-3-phosphate dehydrogenase (NAD(P)+): gpsA1 (jk1218).
1-Acyl-sn-glycerol 3-phosphate => Phosphatidate. Phosphatidate + CoA <=> 1-Acyl-sn-glycerol 3-phosphate + Acyl-CoA (R02241, EC 2.3.1.51). Catalysed by 1-acyl-sn-glycerol-3-phosphate acyltransferase: plsC (jk0729), jk1947.
sn-Glycerol 3-phosphate <=> Glycerone phosphate. sn-Glycerol 3-phosphate + NADP+ <=> Glycerone phosphate + NADPH + H+ (R00844, EC 1.1.1.94). Catalysed by glycerol-3-phosphate dehydrogenase (NAD(P)+): gpsA1.
Phosphatidylethanolamine => Ethanolamine phosphate + 1,2-Diacyl-sn-glycerol. Phosphatidylethanolamine + H2O <=> 1,2-Diacyl-sn-glycerol + Ethanolamine phosphate (R02052, EC 3.1.4.3). Catalysed by phospholipase C: acpA.
sn-Glycero-3-phosphoethanolamine => Ethanolamine + sn-Glycerol 3-phosphate. sn-Glycero-3-phosphoethanolamine + H2O <=> Ethanolamine + sn-Glycerol 3-phosphate (R01470, EC 3.1.4.46). Catalysed by glycerophosphoryl diester phosphodiesterase: ugpQ, glpQ.
CDP-diacylglycerol => Phosphatidylglycerophosphate. CDP-diacylglycerol + sn-Glycerol 3-phosphate <=> CMP + Phosphatidylglycerophosphate (R01801, EC 2.7.8.5). Catalysed by CDP-diacylglycerol---glycerol-3-phosphate 3-phosphatidyltransferase: pgsA2 (jk1124).
Phosphatidylglycerol => 1,2-Diacyl-sn-glycerol + 1,2-Diacyl-sn-glycerol. Phosphatidylglycerol + H2O <=> 1,2-Diacyl-sn-glycerol + sn-Glycerol 3-phosphate (R02027, EC 3.1.4.3). Catalysed by phospholipase C: acpA.
Phosphatidylglycerol => Cardiolipin. 2 Phosphatidylglycerol <=> Cardiolipin + Glycerol (R07390, EC 2.7.8.-). Catalysed by cardiolipin synthase A/B: cls (jk0258).
